Inositol phosphate metabolism - Isoptericola variabilis
KEGG pathway iva00562
Organism: Isoptericola variabilis (Prokaryotes > Bacteria > Actinomycetota > Isoptericola)
Genes are placed on KEGG's reference pathway by orthology. The organism may not use every step.
Class: Metabolism > Carbohydrate metabolism

## Reactions
* 1D-myo-Inositol 3-phosphate => myo-Inositol. 1D-myo-Inositol 3-phosphate + H2O <=> myo-Inositol + Orthophosphate (R01187, EC 3.1.3.25). Catalysed by myo-inositol-1(or 4)-monophosphatase: Isova_1786.
* Inositol 1-phosphate => myo-Inositol. Inositol 1-phosphate + H2O <=> myo-Inositol + Orthophosphate (R01185, EC 3.1.3.25). Catalysed by myo-inositol-1(or 4)-monophosphatase: Isova_1786.
* Glycerone phosphate => D-Glyceraldehyde 3-phosphate. D-Glyceraldehyde 3-phosphate <=> Glycerone phosphate (R01015, EC 5.3.1.1). Catalysed by triosephosphate isomerase (TIM): Isova_1489.
* 1D-myo-Inositol 3-phosphate => 1-Phosphatidyl-1D-myo-inositol 3-phosphate. 1D-myo-Inositol 3-phosphate + CDP-diacylglycerol <=> 1-Phosphatidyl-1D-myo-inositol 3-phosphate + CMP (R13328, EC 2.7.8.-). Catalysed by phosphatidylinositol phosphate synthase: Isova_1663.
* myo-Inositol 4-phosphate => myo-Inositol. myo-Inositol 4-phosphate + H2O <=> myo-Inositol + Orthophosphate (R01186, EC 3.1.3.25). Catalysed by myo-inositol-1(or 4)-monophosphatase: Isova_1786.
* D-Glucose 6-phosphate <=> 1D-myo-Inositol 3-phosphate (R07324, EC 5.5.1.4). Catalysed by myo-inositol-1-phosphate synthase: Isova_2168, Isova_3002.
